Organism: Klebsiella pneumoniae subsp. pneumoniae HS11286. Proteins placed by automatic annotation (unreviewed entries).

Member: aldose 1-epimerase (EC 5.1.3.3). Genes: KPHS_15920 (A0A0H3GK63)
  alpha-D-glucose = beta-D-glucose [RHEA:10264]

Pathway: hexose metabolism (carbohydrate metabolism) in Klebsiella pneumoniae subsp. pneumoniae HS11286.
